# Glycosaminoglycan biosynthesis - heparan sulfate / heparin - Euwallacea fornicatus (polyphagous shot-hole borer)
KEGG pathway efor00534
Organism: Euwallacea fornicatus (polyphagous shot-hole borer) (Eukaryotes > Animals > Insects > Coleoptera)
Derived from the reference map by orthology, which does not show that the pathway is active here.
Only part of this genome's gene assignments is listed here.
Class: Metabolism > Glycan biosynthesis and metabolism

Heparan sulfate (HS) and heparin (Hep) are glycosaminoglycans with repeating disaccharide units that consist of alternating residues of alpha-D-glucosamine (GlcN) and uronic acid, the latter being either beta-D-glucuronic acid (GlcA) or alpha-L-iduronic acid (IdoA). In these sugar residues, sulfation modification may be performed at various positions. Structural studies show that Hep possesses a higher degree of sulfation than HS. The biosynthesis of HS/Hep occurs with the addition of the first GlcNAc residue by EXTL3 glycosyltransferase after completion of tetrasaccharide linkage region attached to serine residue of a core protein. The chain polymeraization is then catalyzed by EXT1 and EXT2 transferases. As the chain polymerizes, HS/Hep undergoes a series of modification reactions including N-deacetylation, N-sulfation, epimerization, and subsequently O-sulfation. As final products of biosynthesis, HS is present in the form of hepran sulfate proteoglycan (HSPG) whereas Hep exists as a sugar chain without a core protein. The proteoglycan families with HS, as well as CS (chondroitin sulfate), DS (dermatan sulfate), and KS (keratan sulfate), are composed of two main types depending on the subcellular locations: cell membrane and extracellular matrix. HS/Hep has been shown to bind to a variety of molecules, such as growth factors, chemokines, morphogens, and extracellular matrix components.

Glycosaminoglycan biosynthesis, linkage tetrasaccharide (module M00057, complete in this genome)
1. [Protein]-L-serine => (Xyl)1 (Ser)1. UDP-D-xylose + [Protein]-L-serine <=> UDP + G00154 (R05925, EC 2.4.2.26). Catalysed by protein xylosyltransferase: oxt (136349423).
2. (Xyl)1 (Ser)1 => (Gal)1 (Xyl)1 (Ser)1. UDP-D-galactose + G00154 <=> UDP + G00155 (R05926, EC 2.4.1.133). Catalysed by xylosylprotein 4-beta-galactosyltransferase: beta4GalT7 (136349565).
3. (Gal)1 (Xyl)1 (Ser)1 => (Gal)2 (Xyl)1 (Ser)1. UDP-D-galactose + G00155 <=> UDP + G00156 (R05927, EC 2.4.1.134). Catalysed by galactosylxylosylprotein 3-beta-galactosyltransferase: beta3GalTII (136348491).
4. (Gal)2 (Xyl)1 (Ser)1 => (Gal)2 (GlcA)1 (Xyl)1 (Ser)1. UDP-D-glucuronate + G00156 <=> UDP + G00157 (R05928, EC 2.4.1.135). Catalysed by galactosylgalactosylxylosylprotein 3-beta-glucuronosyltransferase 3: GlcAT-I (136343612).

Glycosaminoglycan biosynthesis, heparan sulfate backbone (module M00059, complete in this genome)
1. (Gal)2 (GlcA)1 (Xyl)1 (Ser)1 => (Gal)2 (GlcA)1 (GlcNAc)1 (Xyl)1 (Ser)1. UDP-N-acetyl-D-glucosamine + G00157 <=> UDP + G00162 (R05930, EC 2.4.1.223). Catalysed by alpha-1,4-N-acetylglucosaminyltransferase EXTL3: botv (136348924).
2. (Gal)2 (GlcA)1 (GlcNAc)1 (Xyl)1 (Ser)1 => (Gal)2 (GlcA)2 (GlcNAc)1 (Xyl)1 (Ser)1. UDP-D-glucuronate + G00162 <=> UDP + G00163 (R05935, EC 2.4.1.225). Catalysed by glucuronyl/N-acetylglucosaminyl transferase EXT1: ttv (136350422); glucuronyl/N-acetylglucosaminyl transferase EXT2: sotv (136345830).
3. (Gal)2 (GlcA)2 (GlcNAc)1 (Xyl)1 (Ser)1 => (Gal)2 (GlcA)2 (GlcNAc)2 (Xyl)1 (Ser)1. UDP-N-acetyl-D-glucosamine + G00163 <=> UDP + G00164 (R05936, EC 2.4.1.224). Catalysed by alpha-1,4-N-acetylglucosaminyltransferase EXTL3: botv.

Further reactions
G00164 + UDP-D-glucuronate <=> G00165 + UDP (R10138, EC 2.4.1.225). Catalysed by glucuronyl/N-acetylglucosaminyl transferase EXT1: ttv; glucuronyl/N-acetylglucosaminyl transferase EXT2: sotv.
G00165 + UDP-N-acetyl-D-glucosamine <=> G13062 + UDP (R10139, EC 2.4.1.224). Catalysed by glucuronyl/N-acetylglucosaminyl transferase EXT1: ttv; glucuronyl/N-acetylglucosaminyl transferase EXT2: sotv.

Other genes on the map
Hsepi (136348610): heparosan-N-sulfate-glucuronate 5-epimerase [K01793; EC 5.1.3.17]
Hs2st (136341144): heparan sulfate 2-O-sulfotransferase HS2ST1 [K02513; EC 2.8.2.-]
Hs6st (136350914): heparan sulfate 6-O-sulfotransferase HS6ST1 [K02514; EC 2.8.2.-]
sfl (136349009): heparan sulfate N-deacetylase/N-sulfotransferase NDST2 [K02577; EC 3.5.1.-, 2.8.2.8]
Hs3st-B (136340367): [heparan sulfate]-glucosamine 3-sulfotransferase 3 [K07809; EC 2.8.2.30]
Hs3st-A (136342549): [heparan sulfate]-glucosamine 3-sulfotransferase 5 [K08104; EC 2.8.2.23]

Modules complete in this genome
Glycosaminoglycan biosynthesis, linkage tetrasaccharide (M00057)
Glycosaminoglycan biosynthesis, heparan sulfate backbone (M00059)
